One subsystem of AGORA2 Barnesiella intestinihominis ERR2230085, a genome-scale metabolic model of Barnesiella intestinihominis ERR2230085, version 2.01: 15 reactions and 12 genes.

1. aconitase (half-reaction A, Citrate hydro-lyase), EC 4.2.1.3
   Citrate <-> cis-Aconitate + Water  (cytosol)

2. aconitase (half-reaction B, Isocitrate hydro-lyase), EC 4.2.1.3
   cis-Aconitate + Water <-> Isocitrate  (cytosol)

3. isocitrate dehydrogenase NAD, EC 1.1.1.41
   Isocitrate + Nicotinamide adenine dinucleotide <-> 2-Oxoglutarate + Carbon dioxide + Nicotinamide adenine dinucleotide - reduced  (cytosol)

4. isocitrate dehydrogenase (NADP), EC 1.1.1.42
   Isocitrate + Nicotinamide adenine dinucleotide phosphate <-> 2-Oxoglutarate + Carbon dioxide + Nicotinamide adenine dinucleotide phosphate - reduced  (cytosol)

5. 2-oxoglutarate synthase (rev), EC 1.2.7.3
   Carbon dioxide + Reduced ferredoxin + Succinyl-CoA <-> 2-Oxoglutarate + Coenzyme A + Oxidized ferredoxin + proton  (cytosol)
   Genes: (ERR2230085.contigs.RAST.CDS.1719 or ERR2230085.contigs.RAST.CDS.2325) or ERR2230085.contigs.RAST.CDS.2327 or (ERR2230085.contigs.RAST.CDS.2326 or ERR2230085.contigs.RAST.CDS.1720) or ERR2230085.contigs.RAST.CDS.2324

6. Oxaloacetate synthase, reversible, EC 2.3.3.1, 2.3.3.3, 4.1.3.7
   Citrate + Coenzyme A + proton <-> Acetyl-CoA + Water + Oxaloacetate  (cytosol)

7. Malate Dehydrogenase, EC 1.1.1.299, 1.1.1.37
   L-malate + Nicotinamide adenine dinucleotide <-> proton + Nicotinamide adenine dinucleotide - reduced + Oxaloacetate  (cytosol)
   Genes: ERR2230085.contigs.RAST.CDS.44 or ERR2230085.contigs.RAST.CDS.2831

8. phosphoenolpyruvate carboxykinase, EC 4.1.1.49
   ATP + Oxaloacetate <-> ADP + Carbon dioxide + Phosphoenolpyruvate  (cytosol)
   Genes: ERR2230085.contigs.RAST.CDS.1402

9. succinate dehyrdogenase, EC 1.3.99.1
   Flavin adenine dinucleotide reduced + Ubiquinone-8 <-> Flavin adenine dinucleotide oxidized + Ubiquinol-8  (cytosol)
   Genes: ERR2230085.contigs.RAST.CDS.1545 and ERR2230085.contigs.RAST.CDS.1544

10. fumarate reductase, EC 1.3.99.1
   Fumarate + Menaquinol 8 -> Menaquinone 8 + Succinate  (cytosol)
   Genes: ERR2230085.contigs.RAST.CDS.1545 or (ERR2230085.contigs.RAST.CDS.1545 and ERR2230085.contigs.RAST.CDS.1544)

11. succinate dehydrogenase, EC 1.3.5.2
   Flavin adenine dinucleotide oxidized + Succinate <-> Flavin adenine dinucleotide reduced + Fumarate  (cytosol)
   Genes: ERR2230085.contigs.RAST.CDS.1545 and unknown gene and ERR2230085.contigs.RAST.CDS.1544

12. fumarate reductase, EC 1.3.99.1
   2-Demethylmenaquinol 8 + Fumarate -> 2-Demethylmenaquinone 8 + Succinate  (cytosol)
   Genes: ERR2230085.contigs.RAST.CDS.1545 or (ERR2230085.contigs.RAST.CDS.1545 and ERR2230085.contigs.RAST.CDS.1544)

13. succinate dehydrogenase (irreversible), EC 1.3.5.2
   Ubiquinone-8 + Succinate -> Fumarate + Ubiquinol-8  (cytosol)
   Genes: ERR2230085.contigs.RAST.CDS.1545 or (ERR2230085.contigs.RAST.CDS.1545 and ERR2230085.contigs.RAST.CDS.1544)

14. fumarate reductase, EC 1.3.99.1
   Fumarate + Ubiquinol-8 -> Ubiquinone-8 + Succinate  (cytosol)

15. Fumarase, EC 4.2.1.2
   Fumarate + Water <-> L-malate  (cytosol)
   Genes: ERR2230085.contigs.RAST.CDS.267

Subsystem: Citric acid cycle